A KEGG organism pathway
Organism: Intestinibacter bartlettii (Prokaryotes > Bacteria > Clostridia > Intestinibacter)
Genes are placed on KEGG's reference pathway by orthology. The organism may not use every step.
Only part of this genome's gene assignments is listed here.

[Reactions]
  Glycerone phosphate => D-Glyceraldehyde 3-phosphate. D-Glyceraldehyde 3-phosphate <=> Glycerone phosphate (R01015, EC 5.3.1.1). Catalysed by triosephosphate isomerase (TIM): tpiA (NQ514_03700).

This pathway is Inositol phosphate metabolism - Intestinibacter bartlettii.
KEGG pathway ibr00562
Class: Metabolism > Carbohydrate metabolism
